Target: Nova2
Organism: Rattus norvegicus (translated from human by orthology)
Evidence: text mining, prediction, high-throughput screens or automatic expansion of pathway diagrams; not curated as such by hand
Identifier: F1M4H5

Text-mined or predicted regulation:
- Transcription factors without a cited paper, each regulates transcription of Nova2: Egr1 [HOCOMOCO, PAZAR, DoRothEA confidence C]; Ets1, Fos, Foxa1, Gata3, Tfap2c [PAZAR, DoRothEA confidence D]